Vitamin B12 metabolism in Haemonchus contortus
Subsystem of egg_c (haecon-GEM), a genome-scale metabolic model of Haemonchus contortus. It holds 3 reactions and 2 genes.

- 2 aquacob(III)alamin + NADH → 2 cob(II)alamin + H+ + 2 H2O + NAD+ in the cytosol. MAR08613, no gene assigned. Rhea 24474, 24472; KEGG R00097; MetaNetX MNXR96475.
- cob(II)alamin + NADH → cob(I)alamin + H+ + NAD+ in the mitochondria. ATP:cob(I)alamin Co-beta-adenosyltransferase (EC 2.5.1.17), encoded by V3C99_001528 or V3C99_012774. Rhea 28671; KEGG R01492; MetaNetX MNXR106387.
- ATP + cob(I)alamin + H+ → cobamide-coenzyme + triphosphate in the mitochondria. ATP:cob(I)alamin Co-beta-adenosyltransferase (EC 2.5.1.17), encoded by V3C99_001528 or V3C99_012774. Rhea 28671; KEGG R01492; MetaNetX MNXR96476.

Genes: V3C99_001528, V3C99_012774